# Vancomycin resistance - Photobacterium sp. CCB-ST2H9
KEGG pathway phot01502
Organism: Photobacterium sp. CCB-ST2H9 (Prokaryotes > Bacteria > other Gammaproteobacteria > Photobacterium)
Projected from a reference pathway through KEGG orthologs, so not all of it need apply to this organism.
Only part of this genome's gene assignments is listed here.
Class: Human Diseases > Drug resistance: antimicrobial

Genes:
mraY (L4174_002010): phospho-N-acetylmuramoyl-pentapeptide-transferase [K01000; EC 2.7.8.13]
alr (L4174_015040): alanine racemase [K01775; EC 5.1.1.1]
L4174_018805: D-alanine--D-alanine ligase [K01921; EC 6.3.2.4]
murF (L4174_002005): UDP-N-acetylmuramoyl-tripeptide--D-alanyl-D-alanine ligase [K01929; EC 6.3.2.10]
murG (L4174_002025): UDP-N-acetylglucosamine--N-acetylmuramyl-(pentapeptide) pyrophosphoryl-undecaprenol N-acetylglucosamine transferase [K02563; EC 2.4.1.227]
